L-tyrosine biosynthesis in Planococcus salinus

Class: Amino-acid biosynthesis. Proteins placed by automatic annotation (unreviewed entries).

Sub-pathway: (4-hydroxyphenyl)pyruvate from prephenate (NAD(+) route)
Step 1 of 1: prephenate dehydrogenase (EC 1.3.1.12). Genes: EEX84_03490 (A0A3M8P9Y6)
  prephenate + NAD(+) = 3-(4-hydroxyphenyl)pyruvate + CO2 + NADH [RHEA:13869]
